A KEGG organism pathway
Organism: Kothea flammea SH139
Derived from the reference map by orthology, which does not show that the pathway is active here.
Only part of this genome's gene assignments is listed here.

Reactions:
  Enzyme N6-(dihydrolipoyl)lysine <=> Enzyme N6-(lipoyl)lysine. Enzyme N6-(dihydrolipoyl)lysine + NAD+ <=> Enzyme N6-(lipoyl)lysine + NADH + H+ (R07618, EC 1.8.1.4). Catalysed by dihydrolipoyl dehydrogenase: lpdA (SH139x_002904).
  Succinyl-CoA <=> Succinate. ATP + Succinate + CoA <=> ADP + Orthophosphate + Succinyl-CoA (R00405, EC 6.2.1.5). Catalysed by succinyl-CoA synthetase alpha subunit: sucD (SH139x_001123); succinyl-CoA synthetase beta subunit: sucC (SH139x_001122).

Name of this pathway: Citrate cycle (TCA cycle) - Kothea flammea SH139
KEGG pathway kfm00020
Class: Metabolism > Carbohydrate metabolism

The citrate cycle (TCA cycle, Krebs cycle) is an important aerobic pathway for the final steps of the oxidation of carbohydrates and fatty acids. The cycle starts with acetyl-CoA, the activated form of acetate, derived from glycolysis and pyruvate oxidation for carbohydrates and from beta oxidation of fatty acids. The two-carbon acetyl group in acetyl-CoA is transferred to the four-carbon compound of oxaloacetate to form the six-carbon compound of citrate. In a series of reactions two carbons in citrate are oxidized to CO2 and the reaction pathway supplies NADH for use in the oxidative phosphorylation and other metabolic processes. The pathway also supplies important precursor metabolites including 2-oxoglutarate. At the end of the cycle the remaining four-carbon part is transformed back to oxaloacetate. According to the genome sequence data, many organisms seem to lack genes for the full cycle, but contain genes for specific segments.
